Organism: Geothermobacter ehrlichii. Proteins placed by automatic annotation (unreviewed entries).

Sub-pathway: XMP from IMP
Step 1 of 1: IMP dehydrogenase (EC 1.1.1.205). Genes: guaB (EDC39_101161, A0A5D3WMC1)
  IMP + NAD(+) + H2O = XMP + NADH + H(+) [RHEA:11708]

Pathway: XMP biosynthesis via de novo pathway (purine metabolism) in Geothermobacter ehrlichii.
